One subsystem of EMBL GEMs Geosporobacter ferrireducens IRF9, a genome-scale metabolic model of Geosporobacter ferrireducens IRF9: 35 reactions and 30 genes.
The model file names no subsystems; reactions are grouped by the subsystem or pathway that their identifiers have in BiGG, VMH, KEGG or MetaCyc, so a group may be only a fragment of its pathway.

1. Acetoacetate transport via proton symport
   Acetoacetate [extracellular space] + H+ [extracellular space] <=> Acetoacetate [cytosol] + H+ [cytosol]
   Genes: WP_069976440.1

2. Acetaldehyde reversible transport
   Acetaldehyde [extracellular space] <=> Acetaldehyde [cytosol]
   Genes: none (spontaneous)

3. N-acetyl-D-mannosamine transport via PTS
   Phosphoenolpyruvate [cytosol] + N-Acetyl-D-mannosamine [extracellular space] => N-Acetyl-D-mannosamine 6-phosphate [cytosol] + Pyruvate [cytosol]
   Genes: WP_069976964.1 and WP_069976968.1 and WP_069977026.1 and WP_069977111.1 and WP_083273532.1

4. 2 oxoglutarate reversible transport via symport
   2-Oxoglutarate [extracellular space] + H+ [extracellular space] <=> 2-Oxoglutarate [cytosol] + H+ [cytosol]
   Genes: WP_069974740.1

5. L alanine reversible transport via proton symport
   L-Alanine [extracellular space] + H+ [extracellular space] <=> L-Alanine [cytosol] + H+ [cytosol]
   Genes: WP_069976978.1 or WP_069980671.1

6. Butyrate transport via proton symport, reversible
   Butyrate (n-C4:0) [extracellular space] + H+ [extracellular space] <=> Butyrate (n-C4:0) [cytosol] + H+ [cytosol]
   Genes: WP_069976440.1

7. Lysine/Cadaverine antiporter
   1,5-Diaminopentane [cytosol] + H+ [extracellular space] + L-Lysine [extracellular space] => H+ [cytosol] + L-Lysine [cytosol] + 1,5-Diaminopentane [extracellular space]

8. Choline transport via proton symport
   Choline [extracellular space] + H+ [extracellular space] <=> Choline [cytosol] + H+ [cytosol]
   Genes: WP_069974273.1 or WP_083273336.1

9. Citrate transport via sodium symport
   Citrate [extracellular space] + Sodium [extracellular space] => Citrate [cytosol] + Sodium [cytosol]
   Genes: WP_069978329.1

10. CO2 transporter via diffusion
   CO2 [extracellular space] <=> CO2 [cytosol]
   Genes: none (spontaneous)

11. CO transporter via diffusion
   Carbon monoxide [cytosol] <=> Carbon monoxide [extracellular space]

12. D lactate transport via proton symport
   H+ [extracellular space] + D-Lactate [extracellular space] <=> H+ [cytosol] + D-Lactate [cytosol]
   Genes: WP_069978235.1

13. Deoxyribose transport via ABC system
   ATP [cytosol] + H2O [cytosol] + Deoxyribose [extracellular space] => ADP [cytosol] + H+ [cytosol] + Phosphate [cytosol] + Deoxyribose [cytosol]

14. Fructose transport via PEP:Pyr PTS (f6p generating)
   Phosphoenolpyruvate [cytosol] + D-Fructose [extracellular space] => D-Fructose 6-phosphate [cytosol] + Pyruvate [cytosol]
   Genes: WP_069976964.1 and WP_069976968.1 and WP_069977026.1 and WP_069977111.1 and WP_083273532.1

15. Guanine reversible transport via proton symport
   Guanine [extracellular space] + H+ [extracellular space] => Guanine [cytosol] + H+ [cytosol]
   Genes: WP_069981377.1

16. H2O transport via diffusion
   H2O [extracellular space] <=> H2O [cytosol]
   Genes: none (spontaneous)

17. H2St
   Hydrogen sulfide [extracellular space] <=> Hydrogen sulfide [cytosol]
   Genes: none (spontaneous)

18. Hypoxanthine reversible transport via proton symport
   H+ [extracellular space] + Hypoxanthine [extracellular space] => H+ [cytosol] + Hypoxanthine [cytosol]
   Genes: WP_069981377.1

19. Potassium reversible transport  via proton symport
   H+ [extracellular space] + Potassium [extracellular space] => H+ [cytosol] + Potassium [cytosol]
   Genes: WP_069974593.1 or (WP_069974375.1 and WP_069981293.1)

20. Maltotetraose transport via ABC system, EC 3.6.3
   ATP [cytosol] + H2O [cytosol] + Maltotetraose [extracellular space] => ADP [cytosol] + H+ [cytosol] + Maltotetraose [cytosol] + Phosphate [cytosol]

21. Melibiose transport in via symport
   H+ [extracellular space] + Melibiose [extracellular space] => H+ [cytosol] + Melibiose [cytosol]
   Genes: WP_069974262.1

22. Sodium proton antiporter  HNA is 11
   Sodium [cytosol] + H+ [extracellular space] => H+ [cytosol] + Sodium [extracellular space]
   Genes: WP_069976682.1 or WP_069977946.1 or WP_069979490.1

23. Ammonia reversible transport
   Ammonium [extracellular space] <=> Ammonium [cytosol]
   Genes: WP_069976830.1 (can also be spontaneous)

24. NMN permease
   NMN [extracellular space] => NMN [cytosol]
   Genes: WP_069981309.1

25. NO transport (diffusion)
   Nitric oxide [extracellular space] <=> Nitric oxide [cytosol]

26. O2 transport  diffusion
   O2 [extracellular space] <=> O2 [cytosol]
   Genes: none (spontaneous)

27. Pantothenate sodium symporter
   Sodium [extracellular space] + (R)-Pantothenate [extracellular space] <=> Sodium [cytosol] + (R)-Pantothenate [cytosol]
   Genes: WP_069979273.1

28. L proline reversible transport via proton symport
   H+ [extracellular space] + L-Proline [extracellular space] <=> H+ [cytosol] + L-Proline [cytosol]
   Genes: WP_069976091.1 or WP_069977313.1

29. Na+/Proline-L symporter
   Sodium [extracellular space] + L-Proline [extracellular space] => Sodium [cytosol] + L-Proline [cytosol]
   Genes: WP_069977313.1 or WP_069978356.1 or WP_069979273.1

30. L-serine via sodium symport
   Sodium [extracellular space] + L-Serine [extracellular space] => Sodium [cytosol] + L-Serine [cytosol]
   Genes: WP_069974569.1

31. Spermidine transport out via proton antiport
   Spermidine [cytosol] + H+ [extracellular space] => H+ [cytosol] + Spermidine [extracellular space]

32. Succinate transport via proton symport
   H+ [extracellular space] + Succinate [extracellular space] <=> H+ [cytosol] + Succinate [cytosol]
   Genes: WP_069974650.1 or WP_069974740.1

33. L-threonine  via sodium symport
   Sodium [extracellular space] + L-Threonine [extracellular space] => Sodium [cytosol] + L-Threonine [cytosol]
   Genes: WP_069974569.1

34. Uracil transport via facilated diffusion
   Uracil [extracellular space] <=> Uracil [cytosol]
   Genes: WP_083273314.1

35. Urea transport via facilitate diffusion
   Urea [extracellular space] <=> Urea [cytosol]

Subsystem: Transport, extracellular